One subsystem of AGORA2 Edwardsiella tarda EIB202, a genome-scale metabolic model of Edwardsiella tarda EIB202, version 2.01: 8 reactions and 10 genes.

reaction | equation | compartment | EC | gene rule | PMID
Ferrochelatase, Cytosol | Fe2+ + Protoporphyrin → 2 H+ + Protoheme | cytosol | - | ETAE_RS04855 | -
glutamate-1-semialdehyde aminotransferase | L-Glutamate 1-semialdehyde ⇌ 5-Amino-4-oxopentanoate | cytosol | 5.4.3.8 | ETAE_RS12910 | -
Porphobilinogen Synthase | 2 5-Amino-4-oxopentanoate → 2 H2O + H+ + Porphobilinogen | cytosol | 4.2.1.24 | hemB or ETAE_RS00720 | -
Hydroxymethylbilane Synthase | H2O + 4 Porphobilinogen → Hydroxymethylbilane + 4 Ammonium | cytosol | 2.5.1.61, 4.3.1.8 | ETAE_RS00540 | -
Uroporphyrinogen-Iii Synthase | Hydroxymethylbilane → H2O + Uroporphyrinogen III | cytosol | 4.2.1.75 | (ETAE_RS00535 or hemD) or L1P05_RS05140 | -
Uroporphyrinogen Decarboxylase (Uroporphyrinogen Iii) | 4 H+ + Uroporphyrinogen III → 4 CO2 + Coproporphyrinogen III | cytosol | 4.1.1.37 | ETAE_RS00885 | -
Coproporphyrinogen Oxidase (O2 Required) | Coproporphyrinogen III + 2 H+ + O2 → 2 CO2 + 2 H2O + Protoporphyrinogen IX | cytosol | 1.3.3.3 | ETAE_RS05315 | -
uroporphyrinogen decarboxylase (uroporphyrinogen I) | UroporphyrinogenI + 4 H+ → 4 CO2 + Coproporphyrinogen I | cytosol | 4.1.1.37 | ETAE_RS00885 | -

Subsystem: Heme synthesis